Coenzyme A biosynthesis in Liquorilactobacillus ghanensis DSM 18630

Class: Cofactor biosynthesis. Proteins placed by automatic annotation (unreviewed entries).

Sub-pathway: CoA from (R)-pantothenate
Step 1 of 5: pantothenate kinase (EC 2.7.1.33). Genes: coaA (FC89_GL001246, A0A0R1VIN8)
  (R)-pantothenate + ATP = (R)-4'-phosphopantothenate + ADP + H(+) [RHEA:16373]
Step 3 of 5: phosphopantothenoylcysteine decarboxylase (EC 4.1.1.36); phosphopantothenate--cysteine ligase (CTP) (EC 6.3.2.5). Genes: coaBC (FC89_GL000068, A0A0R1VQB3)
  N-[(R)-4-phosphopantothenoyl]-L-cysteine + H(+) = (R)-4'-phosphopantetheine + CO2 [RHEA:16793]
  (R)-4'-phosphopantothenate + L-cysteine + CTP = N-[(R)-4-phosphopantothenoyl]-L-cysteine + CMP + diphosphate + H(+) [RHEA:19397]
Step 4 of 5: pantetheine-phosphate adenylyltransferase (EC 2.7.7.3). Genes: coaD (FC89_GL000139, A0A0R1VXD2)
  (R)-4'-phosphopantetheine + ATP + H(+) = 3'-dephospho-CoA + diphosphate [RHEA:19801]
Step 5 of 5: dephospho-CoA kinase (EC 2.7.1.24). Genes: coaE (FC89_GL000023, A0A0R1VP83)
  3'-dephospho-CoA + ATP = ADP + CoA + H(+) [RHEA:18245]
